Pathway: Lipoic acid metabolism - Halomonas binhaiensis
KEGG pathway hbh00785
Organism: Halomonas binhaiensis (Prokaryotes > Bacteria > other Gammaproteobacteria > Halomonas)
Genes are placed on KEGG's reference pathway by orthology. The organism may not use every step.
Class: Metabolism > Metabolism of cofactors and vitamins

Pyruvate oxidation, pyruvate => acetyl-CoA (module M00307, complete in this genome):
1) Pyruvate + Thiamin diphosphate => 2-(alpha-Hydroxyethyl)thiamine diphosphate. Pyruvate + Thiamin diphosphate <=> 2-(alpha-Hydroxyethyl)thiamine diphosphate + CO2 (R00014, EC 1.2.4.1). Catalysed by pyruvate dehydrogenase E1 component: aceE (E4T21_16100).
2) 2-(alpha-Hydroxyethyl)thiamine diphosphate + Enzyme N6-(lipoyl)lysine <=> [Dihydrolipoyllysine-residue acetyltransferase] S-acetyldihydrolipoyllysine + Thiamin diphosphate (R03270, EC 1.2.4.1). Catalysed by pyruvate dehydrogenase E1 component: aceE.
3) [Dihydrolipoyllysine-residue acetyltransferase] S-acetyldihydrolipoyllysine => Acetyl-CoA + Enzyme N6-(dihydrolipoyl)lysine. Acetyl-CoA + Enzyme N6-(dihydrolipoyl)lysine <=> CoA + [Dihydrolipoyllysine-residue acetyltransferase] S-acetyldihydrolipoyllysine (R02569, EC 2.3.1.12). Catalysed by pyruvate dehydrogenase E2 component (dihydrolipoyllysine-residue acetyltransferase): aceF (E4T21_16095).
- Alternative to steps 1-3: Pyruvate => Acetyl-CoA. Pyruvate + CoA + NAD+ <=> Acetyl-CoA + CO2 + NADH + H+ (R00209, EC 1.2.1.104). Catalysed by pyruvate dehydrogenase E1 component: aceE; dihydrolipoyl dehydrogenase: lpdA (E4T21_05605); pyruvate dehydrogenase E2 component (dihydrolipoyllysine-residue acetyltransferase): aceF.
4) Enzyme N6-(dihydrolipoyl)lysine <=> Enzyme N6-(lipoyl)lysine. Enzyme N6-(dihydrolipoyl)lysine + NAD+ <=> Enzyme N6-(lipoyl)lysine + NADH + H+ (R07618, EC 1.8.1.4). Catalysed by dihydrolipoyl dehydrogenase: lpdA.

Lipoic acid biosynthesis, plants and bacteria, octanoyl-ACP => dihydrolipoyl-E2/H (module M00881, complete in this genome):
1) Octanoyl-[acp] => [Lipoyl-carrier protein E2]-N6-octanoyl-L-lysine. Octanoyl-[acp] + Lipoyl-carrier protein E2 <=> [Lipoyl-carrier protein E2]-N6-octanoyl-L-lysine + Acyl-carrier protein (R12427, EC 2.3.1.181). Catalysed by lipoyl(octanoyl) transferase: lipB (E4T21_08030).
2) [Lipoyl-carrier protein E2]-N6-octanoyl-L-lysine => Enzyme N6-(dihydrolipoyl)lysine. [Lipoyl-carrier protein E2]-N6-octanoyl-L-lysine + [Fe-S] cluster scaffold protein carrying a [4Fe-4S]2+ cluster + 2 S-Adenosyl-L-methionine + 2 Reduced [2Fe-2S] ferredoxin + 8 H+ <=> Enzyme N6-(dihydrolipoyl)lysine + [Fe-S] cluster scaffold protein + 2 Hydrogen sulfide + 4 Fe2+ + 2 L-Methionine + 2 5'-Deoxyadenosine + 2 Oxidized [2Fe-2S] ferredoxin (R12423, EC 2.8.1.8). Catalysed by lipoyl synthase: lipA (E4T21_08035).
3) From the substrate of step 1: Octanoyl-[acp] => [Glycine cleavage system H]-N6-octanoyl-L-lysine. Octanoyl-[acp] + Glycine cleavage system H <=> [Glycine cleavage system H]-N6-octanoyl-L-lysine + Acyl-carrier protein (R12428, EC 2.3.1.181). Catalysed by lipoyl(octanoyl) transferase: lipB.
4) [Glycine cleavage system H]-N6-octanoyl-L-lysine => Dihydrolipoylprotein. [Glycine cleavage system H]-N6-octanoyl-L-lysine + [Fe-S] cluster scaffold protein carrying a [4Fe-4S]2+ cluster + 2 S-Adenosyl-L-methionine + 2 Reduced [2Fe-2S] ferredoxin + 8 H+ <=> Dihydrolipoylprotein + [Fe-S] cluster scaffold protein + 2 Hydrogen sulfide + 4 Fe2+ + 2 L-Methionine + 2 5'-Deoxyadenosine + 2 Oxidized [2Fe-2S] ferredoxin (R12424, EC 2.8.1.8). Catalysed by lipoyl synthase: lipA.

Glycine cleavage system (module M00621, complete in this genome):
1) Glycine + Lipoylprotein <=> [Protein]-S8-aminomethyldihydrolipoyllysine + CO2 (R03425, EC 1.4.4.2). Catalysed by glycine cleavage system P protein (glycine dehydrogenase): gcvP (E4T21_10270).
2) [Protein]-S8-aminomethyldihydrolipoyllysine + Tetrahydrofolate <=> Dihydrolipoylprotein + 5,10-Methylenetetrahydrofolate + Ammonia (R04125, EC 2.1.2.10). Catalysed by glycine cleavage system T protein (aminomethyltransferase): gcvT (E4T21_10255).
3) Dihydrolipoylprotein <=> Lipoylprotein. Dihydrolipoylprotein + NAD+ <=> Lipoylprotein + NADH + H+ (R03815, EC 1.8.1.4). Catalysed by dihydrolipoyl dehydrogenase: lpdA.
4) From the substrate of step 2: Glycine + Tetrahydrofolate => Ammonia + 5,10-Methylenetetrahydrofolate. Glycine + Tetrahydrofolate + NAD+ <=> 5,10-Methylenetetrahydrofolate + Ammonia + CO2 + NADH + H+ (R01221, EC 1.4.1.27). Catalysed by glycine cleavage system P protein (glycine dehydrogenase): gcvP; dihydrolipoyl dehydrogenase: lpdA; glycine cleavage system T protein (aminomethyltransferase): gcvT; glycine cleavage system H protein: gcvH (E4T21_10265).

Further reactions:
- Links Enzyme N6-(dihydrolipoyl)lysine + 2-Methylpropanoyl-CoA and [Dihydrolipoyllysine-residue (2-methylpropanoyl)transferase] S-(2-methylpropanoyl)dihydrolipoyllysine. 2-Methylpropanoyl-CoA + Enzyme N6-(dihydrolipoyl)lysine <=> CoA + [Dihydrolipoyllysine-residue (2-methylpropanoyl)transferase] S-(2-methylpropanoyl)dihydrolipoyllysine (R02662, EC 2.3.1.168). Catalysed by 2-oxoisovalerate dehydrogenase E2 component (dihydrolipoyl transacylase): E4T21_08905.
- Links Enzyme N6-(dihydrolipoyl)lysine + (S)-2-Methylbutanoyl-CoA and [Dihydrolipoyllysine-residue (2-methylpropanoyl)transferase] S-(2-methylbutanoyl)dihydrolipoyllysine. (S)-2-Methylbutanoyl-CoA + Enzyme N6-(dihydrolipoyl)lysine <=> CoA + [Dihydrolipoyllysine-residue (2-methylpropanoyl)transferase] S-(2-methylbutanoyl)dihydrolipoyllysine (R03174, EC 2.3.1.168). Catalysed by 2-oxoisovalerate dehydrogenase E2 component (dihydrolipoyl transacylase): E4T21_08905.
- Links Enzyme N6-(dihydrolipoyl)lysine + 3-Methylbutanoyl-CoA and [Dihydrolipoyllysine-residue (2-methylpropanoyl)transferase] S-(3-methylbutanoyl)dihydrolipoyllysine. 3-Methylbutanoyl-CoA + Enzyme N6-(dihydrolipoyl)lysine <=> CoA + [Dihydrolipoyllysine-residue (2-methylpropanoyl)transferase] S-(3-methylbutanoyl)dihydrolipoyllysine (R04097, EC 2.3.1.168). Catalysed by 2-oxoisovalerate dehydrogenase E2 component (dihydrolipoyl transacylase): E4T21_08905.
- 2-Oxoglutarate + Thiamin diphosphate => 3-Carboxy-1-hydroxypropyl-ThPP. 2-Oxoglutarate + Thiamin diphosphate <=> 3-Carboxy-1-hydroxypropyl-ThPP + CO2 (R00621, EC 1.2.4.2). Catalysed by 2-oxoglutarate dehydrogenase E1 component: E4T21_05595.
- 3-Carboxy-1-hydroxypropyl-ThPP + Enzyme N6-(lipoyl)lysine <=> [Dihydrolipoyllysine-residue succinyltransferase] S-succinyldihydrolipoyllysine + Thiamin diphosphate (R03316, EC 1.2.4.2). Catalysed by 2-oxoglutarate dehydrogenase E1 component: E4T21_05595.
- Links Thiamin diphosphate + 3-Methyl-2-oxobutanoic acid and 2-Methyl-1-hydroxypropyl-ThPP. 3-Methyl-2-oxobutanoic acid + Thiamin diphosphate <=> 2-Methyl-1-hydroxypropyl-ThPP + CO2 (R07599, EC 1.2.4.4). Catalysed by 2-oxoisovalerate dehydrogenase E1 component subunit alpha: E4T21_08895; 2-oxoisovalerate dehydrogenase E1 component subunit beta: E4T21_08900.
- Links 2-Methyl-1-hydroxypropyl-ThPP + Enzyme N6-(lipoyl)lysine and Thiamin diphosphate + [Dihydrolipoyllysine-residue (2-methylpropanoyl)transferase] S-(2-methylpropanoyl)dihydrolipoyllysine. 2-Methyl-1-hydroxypropyl-ThPP + Enzyme N6-(lipoyl)lysine <=> [Dihydrolipoyllysine-residue (2-methylpropanoyl)transferase] S-(2-methylpropanoyl)dihydrolipoyllysine + Thiamin diphosphate (R07600, EC 1.2.4.4). Catalysed by 2-oxoisovalerate dehydrogenase E1 component subunit alpha: E4T21_08895; 2-oxoisovalerate dehydrogenase E1 component subunit beta: E4T21_08900.
- Links Thiamin diphosphate + 4-Methyl-2-oxopentanoate and 3-Methyl-1-hydroxybutyl-ThPP. 4-Methyl-2-oxopentanoate + Thiamin diphosphate <=> 3-Methyl-1-hydroxybutyl-ThPP + CO2 (R07601, EC 1.2.4.4). Catalysed by 2-oxoisovalerate dehydrogenase E1 component subunit alpha: E4T21_08895; 2-oxoisovalerate dehydrogenase E1 component subunit beta: E4T21_08900.
- Links 3-Methyl-1-hydroxybutyl-ThPP + Enzyme N6-(lipoyl)lysine and Thiamin diphosphate + [Dihydrolipoyllysine-residue (2-methylpropanoyl)transferase] S-(3-methylbutanoyl)dihydrolipoyllysine. 3-Methyl-1-hydroxybutyl-ThPP + Enzyme N6-(lipoyl)lysine <=> [Dihydrolipoyllysine-residue (2-methylpropanoyl)transferase] S-(3-methylbutanoyl)dihydrolipoyllysine + Thiamin diphosphate (R07602, EC 1.2.4.4). Catalysed by 2-oxoisovalerate dehydrogenase E1 component subunit alpha: E4T21_08895; 2-oxoisovalerate dehydrogenase E1 component subunit beta: E4T21_08900.
- Links Thiamin diphosphate + (S)-3-Methyl-2-oxopentanoic acid and 2-Methyl-1-hydroxybutyl-ThPP. (S)-3-Methyl-2-oxopentanoic acid + Thiamin diphosphate <=> 2-Methyl-1-hydroxybutyl-ThPP + CO2 (R07603, EC 1.2.4.4). Catalysed by 2-oxoisovalerate dehydrogenase E1 component subunit alpha: E4T21_08895; 2-oxoisovalerate dehydrogenase E1 component subunit beta: E4T21_08900.
- Links 2-Methyl-1-hydroxybutyl-ThPP + Enzyme N6-(lipoyl)lysine and Thiamin diphosphate + [Dihydrolipoyllysine-residue (2-methylpropanoyl)transferase] S-(2-methylbutanoyl)dihydrolipoyllysine. 2-Methyl-1-hydroxybutyl-ThPP + Enzyme N6-(lipoyl)lysine <=> [Dihydrolipoyllysine-residue (2-methylpropanoyl)transferase] S-(2-methylbutanoyl)dihydrolipoyllysine + Thiamin diphosphate (R07604, EC 1.2.4.4). Catalysed by 2-oxoisovalerate dehydrogenase E1 component subunit alpha: E4T21_08895; 2-oxoisovalerate dehydrogenase E1 component subunit beta: E4T21_08900.
- [Dihydrolipoyllysine-residue succinyltransferase] S-glutaryldihydrolipoyllysine => Enzyme N6-(dihydrolipoyl)lysine + Glutaryl-CoA. Glutaryl-CoA + Enzyme N6-(dihydrolipoyl)lysine <=> CoA + [Dihydrolipoyllysine-residue succinyltransferase] S-glutaryldihydrolipoyllysine (R02571, EC 2.3.1.61). Catalysed by 2-oxoglutarate dehydrogenase E2 component (dihydrolipoamide succinyltransferase): odhB (E4T21_05600).
- [Dihydrolipoyllysine-residue succinyltransferase] S-succinyldihydrolipoyllysine => Succinyl-CoA + Enzyme N6-(dihydrolipoyl)lysine. Succinyl-CoA + Enzyme N6-(dihydrolipoyl)lysine <=> CoA + [Dihydrolipoyllysine-residue succinyltransferase] S-succinyldihydrolipoyllysine (R02570, EC 2.3.1.61). Catalysed by 2-oxoglutarate dehydrogenase E2 component (dihydrolipoamide succinyltransferase): odhB.

Modules complete in this genome:
- Glycine cleavage system (M00621)
- Pyruvate oxidation, pyruvate => acetyl-CoA (M00307)
- Lipoic acid biosynthesis, plants and bacteria, octanoyl-ACP => dihydrolipoyl-E2/H (M00881)
